Organism: Microcella alkalica. Proteins placed by automatic annotation (unreviewed entries).

Sub-pathway: ppGpp from GTP
Step 1 of 2: GTP diphosphokinase (EC 2.7.6.5). Genes: FHX53_000616 (A0A839E9D1)
  GTP + ATP = guanosine 3'-diphosphate 5'-triphosphate + AMP [RHEA:22088]

Pathway: ppGpp biosynthesis (purine metabolism) in Microcella alkalica.
